Regulon: Scf00203.g12436 targets
Species: Utricularia gibba
Database: PlantRegMap
Method: promoter motif matches that lie in conserved elements or pass the FunTFBS conservation filter

Targets with a functional binding site (FunTFBS) (1):
Scf00097.g8315

Targets with a motif in a conserved element (39):
Scf00001.g95, Scf00002.g502, Scf00021.g2924, Scf00022.g2993, Scf00026.g3381, Scf00033.g4086, Scf00038.g4522, Scf00038.g4523, Scf00040.g4676, Scf00048.g5321, Scf00056.g5943, Scf00062.g6304, Scf00064.g6452, Scf00066.g6562, Scf00069.g6735, Scf00074.g7008, Scf00089.g7880, Scf00104.g8685, Scf00117.g9297, Scf00126.g9716, Scf00143.g10384, Scf00145.g10454, Scf00161.g11083, Scf00161.g11084, Scf00162.g11120,
Scf00218.g12955, Scf00253.g13849, Scf00262.g14071, Scf00314.g15291, Scf00356.g16172, Scf00389.g16795, Scf00392.g16847, Scf00398.g16972, Scf00410.g17185, Scf00482.g18372, Scf00536.g19164, Scf00761.g21512, Scf00764.g21545, Scf00869.g22375
